Homologous recombination - Yoonia rhodophyticola
KEGG pathway yrh03440
Organism: Yoonia rhodophyticola (Prokaryotes > Bacteria > Alphaproteobacteria > Yoonia)
Derived from the reference map by orthology, which does not show that the pathway is active here.
Only part of this genome's gene assignments is listed here.
Class: Genetic Information Processing > Replication and repair

Genes:
* pnp (AABB31_06630): polyribonucleotide nucleotidyltransferase [K00962; EC 2.7.7.8]
* ruvC (AABB31_21400): crossover junction endodeoxyribonuclease RuvC [K01159; EC 3.1.21.10]
* dnaG (AABB31_11285): DNA primase [K02316; EC 2.7.7.101]
* polA (AABB31_19980): DNA polymerase I [K02335; EC 2.7.7.7]
* dnaE (AABB31_21625): DNA polymerase III subunit alpha [K02337; EC 2.7.7.7]
* dnaN (AABB31_03575): DNA polymerase III subunit beta [K02338; EC 2.7.7.7]
* holA (AABB31_04110): DNA polymerase III subunit delta [K02340; EC 2.7.7.7]
* dnaQ (AABB31_04515): DNA polymerase III subunit epsilon [K02342; EC 2.7.7.7]
* AABB31_09765: DNA polymerase III subunit gamma/tau [K02343; EC 2.7.7.7]
* ruvB (AABB31_21390): holliday junction DNA helicase RuvB [K03551; EC 5.6.2.4]
* recA (AABB31_17025): recombination protein RecA [K03553]
* recO (AABB31_06930): DNA repair protein RecO (recombination protein O) [K03584]
* recF (AABB31_03570): DNA replication and repair protein RecF [K03629]
* recN (AABB31_18040): DNA repair protein RecN (Recombination protein N) [K03631]
* recQ (AABB31_06585): ATP-dependent DNA helicase RecQ [K03654; EC 5.6.2.4]
* recG (AABB31_14045): ATP-dependent DNA helicase RecG [K03655; EC 5.6.2.4]
* AABB31_02355: UvrD-helicase domain-containing protein [K03657; EC 5.6.2.4]
* AABB31_12140: ATP-dependent helicase [K03657; EC 5.6.2.4]
* recJ (AABB31_11235): single-stranded-DNA-specific exonuclease [K07462; EC 3.1.-.-]
* addA (AABB31_04580): ATP-dependent helicase/nuclease subunit A [K16898; EC 5.6.2.4, 3.1.-.-]
